L-arginine biosynthesis in Oscillochloris trichoides DG-6

Class: Amino-acid biosynthesis. Proteins placed by automatic annotation (unreviewed entries).

Sub-pathway: N(2)-acetyl-L-ornithine from L-glutamate
Step 1 of 4: amino-acid N-acetyltransferase (EC 2.3.1.1); glutamate N-acetyltransferase (EC 2.3.1.35). Genes: argJ (OSCT_1443, E1IDP2), argJ (OSCT_2973, E1II22)
  L-glutamate + acetyl-CoA = N-acetyl-L-glutamate + CoA + H(+) [RHEA:24292]
  N(2)-acetyl-L-ornithine + L-glutamate = N-acetyl-L-glutamate + L-ornithine [RHEA:15349]
Step 2 of 4: acetylglutamate kinase (EC 2.7.2.8). Genes: argB (OSCT_2042, E1IFE1)
  N-acetyl-L-glutamate + ATP = N-acetyl-L-glutamyl 5-phosphate + ADP [RHEA:14629]
Step 3 of 4: N-acetyl-gamma-glutamyl-phosphate reductase (EC 1.2.1.38). Genes: argC (OSCT_1535, E1IDY4)
  N-acetyl-L-glutamate 5-semialdehyde + phosphate + NADP(+) = N-acetyl-L-glutamyl 5-phosphate + NADPH + H(+) [RHEA:21588]
Step 4 of 4: acetylornithine transaminase (EC 2.6.1.11). Genes: argD (OSCT_2360, E1IGA9)
  N(2)-acetyl-L-ornithine + 2-oxoglutarate = N-acetyl-L-glutamate 5-semialdehyde + L-glutamate [RHEA:18049]

Sub-pathway: carbamoyl phosphate from bicarbonate
Step 1 of 1: carbamoyl-phosphate synthase (glutamine-hydrolyzing) (EC 6.3.5.5). Genes: carA (OSCT_3019, E1II68)
  hydrogencarbonate + L-glutamine + 2 ATP + H2O = carbamoyl phosphate + L-glutamate + 2 ADP + phosphate + 2 H(+) [RHEA:18633]
  L-glutamine + H2O = L-glutamate + NH4(+) [RHEA:15889]
Step 1 of 1: carbamoyl-phosphate synthase (glutamine-hydrolyzing) (EC 6.3.5.5); carbamoyl-phosphate synthase (ammonia) (EC 6.3.4.16). Genes: carB (OSCT_2846, E1IHP5)
  hydrogencarbonate + L-glutamine + 2 ATP + H2O = carbamoyl phosphate + L-glutamate + 2 ADP + phosphate + 2 H(+) [RHEA:18633]
  hydrogencarbonate + NH4(+) + 2 ATP = carbamoyl phosphate + 2 ADP + phosphate + 2 H(+) [RHEA:18029]

Sub-pathway: L-arginine from L-ornithine and carbamoyl phosphate
Step 2 of 3: argininosuccinate synthase (EC 6.3.4.5). Genes: argG (OSCT_1445, E1IDP4)
  L-citrulline + L-aspartate + ATP = 2-(N(omega)-L-arginino)succinate + AMP + diphosphate + H(+) [RHEA:10932]
Step 3 of 3: argininosuccinate lyase (EC 4.3.2.1). Genes: argH (OSCT_1442, E1IDP1)
  2-(N(omega)-L-arginino)succinate = fumarate + L-arginine [RHEA:24020]
